Glycogen metabolism in Danionella cerebrum

Class: Glycan biosynthesis. Proteins placed by automatic annotation (unreviewed entries).

Other members. Genes: DNTS_001580 (A0A553MN21), DNTS_012983 (A0A553MU63), DNTS_010906 (A0A553PE97), DNTS_033598 (A0A553Q5R0), DNTS_014915 (A0A553QQM8), DNTS_030260 (A0A553R9K3), DNTS_027794 (A0A553RNP1)
